Carotenoid biosynthesis in Planktothrix rubescens
Subsystem of Planktothrix_rubescens_NIVA-CYA_407_net_KBase_model (jackmeersman/ComputationalBiologyResearch), a genome-scale metabolic model of Planktothrix rubescens. It holds 5 reactions and 2 genes.
The model file names no subsystems; reactions are grouped by the subsystem or pathway that their identifiers have in BiGG, VMH, KEGG or MetaCyc, so a group may be only a fragment of its pathway.

1. Geranylgeranyl diphosphate geranylgeranyl diphosphate geranylgeranyltransferase (rxn01489_c0), EC 2.5.1.32, 2.5.1.99
   2 Geranylgeranyl diphosphate => PPi + H+ + Prephytoene diphosphate  (cytosol_0)
   Genes: kb|g.208432.CDS.1969

2. prephytoene diphosphate geranylgeranyl diphosphate geranylgeranyltransferase (rxn02945_c0), EC 2.5.1.32
   Prephytoene diphosphate => PPi + H+ + 15-cis-Phytoene  (cytosol_0)
   Genes: kb|g.208432.CDS.1969

3. prephytoene diphosphate geranylgeranyl diphosphate geranylgeranyltransferase (rxn05031_c0), EC 2.5.1.32
   Prephytoene diphosphate => PPi + H+ + Phytoene  (cytosol_0)
   Genes: kb|g.208432.CDS.1969

4. violaxanthin-neoxanthin isomerase (epoxide-opening) (rxn04757_c0), EC 5.3.99.9
   Violaxanthin <=> Neoxanthin  (cytosol_0)
   Genes: kb|g.208432.CDS.2371

5. violaxanthin neoxanthin isomerase epoxide opening (rxn04760_c0), EC 5.3.99.9
   9'-cis-Neoxanthin <=> 9-cis-Violaxanthin  (cytosol_0)
   Genes: kb|g.208432.CDS.2371

Genes: kb|g.208432.CDS.1969, kb|g.208432.CDS.2371